Membrane Lipid Metabolism in Vibrio aerogenes CECT 7868
Subsystem of EMBL GEMs Vibrio aerogenes CECT 7868, a genome-scale metabolic model of Vibrio aerogenes CECT 7868. It holds 55 reactions and 20 genes.
The model file names no subsystems; reactions are grouped by the subsystem or pathway that their identifiers have in BiGG, VMH, KEGG or MetaCyc, so a group may be only a fragment of its pathway.

1. Acyl-CoA dehydrogenase (butanoyl-CoA), EC 1.3.99.3
   Butanoyl-CoA + FAD <-> Crotonoyl-CoA + FADH2  (cytosol)
   Genes: WP_073602478.1

2. 3-hydroxyacyl-CoA dehydratase (3-hydroxybutanoyl-CoA), EC 4.2.1.55
   (S)-3-Hydroxybutanoyl-CoA <-> Crotonoyl-CoA + H2O  (cytosol)
   Genes: WP_084193339.1

3. Acyl-CoA dehydrogenase (hexanoyl-CoA), EC 1.3.99.3
   FAD + Hexanoyl-CoA (n-C6:0CoA) <-> FADH2 + Trans-Hex-2-enoyl-CoA  (cytosol)
   Genes: WP_073602478.1

4. 3-hydroxyacyl-CoA dehydratase (3-hydroxyhexanoyl-CoA), EC 4.2.1.74
   (S)-3-Hydroxyhexanoyl-CoA <-> H2O + Trans-Hex-2-enoyl-CoA  (cytosol)
   Genes: WP_084193339.1

5. Acyl-CoA dehydrogenase (octanoyl-CoA), EC 1.3.99.3
   FAD + Octanoyl-CoA (n-C8:0CoA) <-> FADH2 + Trans-Oct-2-enoyl-CoA  (cytosol)
   Genes: WP_073602478.1

6. 3-hydroxyacyl-CoA dehydratase (3-hydroxyoctanoyl-CoA), EC 4.2.1.74
   (S)-3-Hydroxyoctanoyl-CoA <-> H2O + Trans-Oct-2-enoyl-CoA  (cytosol)
   Genes: WP_084193339.1

7. Acyl-CoA dehydrogenase (dodecanoyl-CoA), EC 1.3.99.3
   Dodecanoyl-CoA (n-C12:0CoA) + FAD -> Trans-Dodec-2-enoyl-CoA + FADH2  (cytosol)
   Genes: WP_073602478.1

8. 3-hydroxyacyl-CoA dehydratase (3-hydroxydodecanoyl-CoA), EC 4.2.1.74
   (S)-3-Hydroxydodecanoyl-CoA <-> Trans-Dodec-2-enoyl-CoA + H2O  (cytosol)
   Genes: WP_084193339.1

9. Acyl-CoA dehydrogenase (tetradecanoyl-CoA), EC 1.3.99.3
   FAD + Tetradecanoyl-CoA (n-C14:0CoA) <-> FADH2 + Trans-Tetradec-2-enoyl-CoA  (cytosol)
   Genes: WP_073602478.1

10. 3-cis-2-trans-enoyl-CoA isomerase, EC 5.3.3.8
   Tetradecenoyl-CoA (n-C14:1CoA) <-> Trans-Tetradec-2-enoyl-CoA  (cytosol)
   Genes: WP_073602287.1

11. 3-hydroxyacyl-CoA dehydratase (3-hydroxytetradecanoyl-CoA), EC 4.2.1.74
   (S)-3-Hydroxytetradecanoyl-CoA <-> H2O + Trans-Tetradec-2-enoyl-CoA  (cytosol)
   Genes: WP_084193339.1

12. Acyl-CoA dehydrogenase (octadecanoyl-CoA)
   FAD + Stearoyl-CoA (n-C18:0CoA) <-> FADH2 + Trans-Octadec-2-enoyl-CoA  (cytosol)
   Genes: WP_073602478.1

13. 3-cis-2-trans-enoyl-CoA isomerase, EC 5.3.3.8
   Octadecenoyl-CoA (n-C18:1CoA) <-> Trans-Octadec-2-enoyl-CoA  (cytosol)
   Genes: WP_073602287.1

14. 3-hydroxyacyl-CoA dehydratase (3-hydroxyoctadecanoyl-CoA), EC 4.2.1.134
   (S)-3-Hydroxyoctadecanoyl-CoA <-> H2O + Trans-Octadec-2-enoyl-CoA  (cytosol)
   Genes: WP_084193339.1

15. 3-cis-2-trans-enoyl-CoA isomerase, EC 5.3.3.8
   Hexadecenoyl-CoA (n-C16:1CoA) <-> Trans-Hexadec-2-enoyl-CoA  (cytosol)
   Genes: WP_073602287.1

16. Acyl-CoA dehydrogenase (hexadecanoyl-CoA), EC 1.3.99.3
   FAD + Palmitoyl-CoA (n-C16:0CoA) <-> FADH2 + Trans-Hexadec-2-enoyl-CoA  (cytosol)
   Genes: WP_073602478.1

17. 3-hydroxyacyl-CoA dehydratase (3-hydroxyhexadecanoyl-CoA), EC 4.2.1.74
   (S)-3-Hydroxyhexadecanoyl-CoA <-> H2O + Trans-Hexadec-2-enoyl-CoA  (cytosol)
   Genes: WP_084193339.1

18. Phosphatidic acid synthase (Ecoli)
   Glycerol 3-phosphate + 0.14 Cis-hexadec-9-enoyl-[acyl-carrier protein] (n-C16:1) + 0.04 Myristoyl-ACP (n-C14:0ACP) + Cis-octadec-11-enoyl-[acyl-carrier protein] (n-C18:1) + 0.72 Palmitoyl-ACP (n-C16:0ACP) + 0.1 Cis-tetradec-7-enoyl-[acyl-carrier protein] (n-C14:1) -> 2 Acyl carrier protein + 0.02 Phosphatidate (E.coli)  (cytosol)
   Genes: WP_073602924.1 and WP_073606137.1

19. Acetyl-CoA ACP transacylase, EC 2.3.1.86
   Acyl carrier protein + Acetyl-CoA <-> Acetyl-ACP + CoA  (cytosol)
   Genes: WP_073602378.1 or WP_073605761.1 or (WP_073581537.1 and WP_073605761.1)

20. Beta-ketoacyl-ACP synthase, EC 2.3.1.86
   Acetyl-ACP + H+ + Malonyl-[acyl-carrier protein] -> Acyl carrier protein + Acetoacetyl-ACP + CO2  (cytosol)
   Genes: WP_073602378.1 or WP_073605974.1

21. Malonyl-CoA-ACP transacylase, EC 2.3.1.86
   Acyl carrier protein + Malonyl-CoA <-> CoA + Malonyl-[acyl-carrier protein]  (cytosol)
   Genes: WP_073605762.1 or (WP_073581537.1 and WP_073605762.1)

22. Beta-ketoacyl-ACP synthase (2), EC 2.3.1.180
   Acetyl-CoA + H+ + Malonyl-[acyl-carrier protein] -> Acetoacetyl-ACP + CO2 + CoA  (cytosol)
   Genes: WP_073605761.1

23. 3-hydroxy-myristoyl-ACP synthesis
   Dodecanoyl-ACP (n-C12:0ACP) + 2 H+ + Malonyl-[acyl-carrier protein] + NADPH -> (R)-3-Hydroxytetradecanoyl-[acyl-carrier protein] + Acyl carrier protein + CO2 + NADP+  (cytosol)
   Genes: (WP_073602378.1 and WP_073605763.1) or (WP_073605763.1 and WP_073605974.1)

24. Malonyl-ACP decarboxylase, EC 4.1.1.87
   H+ + Malonyl-[acyl-carrier protein] -> Acetyl-ACP + CO2  (cytosol)
   Genes: WP_073602378.1

25. CDP-Diacylglycerol synthetase (Ecoli)
   CTP + H+ + 0.02 Phosphatidate (E.coli) <-> Diphosphate + 0.02 CDPdiacylglycerol (E coli)  (cytosol)
   Genes: WP_073602497.1

26. Phosphatidylserine syntase (Ecoli)
   L-Serine + 0.02 CDPdiacylglycerol (E coli) <-> CMP + H+ + 0.02 Phosphatidylserine (Ecoli)  (cytosol)
   Genes: WP_073603658.1

27. Phosphatidylserine decarboxylase (Ecoli), EC 4.1.1.65
   H+ + 0.02 Phosphatidylserine (Ecoli) -> CO2 + 0.02 Phosphatidylethanolamine (ecoli)  (cytosol)
   Genes: WP_073603682.1

28. Acetyl-CoA C-acetyltransferase, EC 2.3.1.9
   2 Acetyl-CoA <-> Acetoacetyl-CoA + CoA  (cytosol)
   Genes: WP_073604113.1 or WP_073604897.1

29. 3-hydroxyacyl-CoA dehydrogenase (acetoacetyl-CoA), EC 1.1.1.35
   Acetoacetyl-CoA + H+ + NADH <-> (S)-3-Hydroxybutanoyl-CoA + NAD+  (cytosol)
   Genes: WP_084193339.1

30. 3-hydroxyacyl-CoA dehydrogenase (acetoacetyl-CoA), EC 1.1.1.35
   (S)-3-Hydroxybutanoyl-CoA + NAD+ -> Acetoacetyl-CoA + H+ + NADH  (cytosol)
   Genes: WP_073602287.1 or WP_084193339.1

31. 3-ketoacyl-CoA thiolase, EC 2.3.1.9
   Acetoacetyl-CoA + CoA -> 2 Acetyl-CoA  (cytosol)
   Genes: WP_073604113.1

32. Acetyl-CoA C-acyltransferase (butanoyl-CoA) (r), EC 2.3.1.9
   Acetyl-CoA + Butanoyl-CoA <-> 3-Oxohexanoyl-CoA + CoA  (cytosol)
   Genes: WP_073604113.1

33. 3-hydroxyacyl-CoA dehydrogenase (3-oxohexanoyl-CoA), EC 1.1.1.35
   3-Oxohexanoyl-CoA + H+ + NADH <-> (S)-3-Hydroxyhexanoyl-CoA + NAD+  (cytosol)
   Genes: WP_084193339.1

34. 3-hydroxyacyl-CoA dehydrogenase (3-oxohexanoyl-CoA), EC 1.1.1.35
   (S)-3-Hydroxyhexanoyl-CoA + NAD+ -> 3-Oxohexanoyl-CoA + H+ + NADH  (cytosol)
   Genes: WP_073602287.1 or WP_084193339.1

35. Acetyl-CoA C-acyltransferase (hexanoyl-CoA) (r), EC 2.3.1.9
   Acetyl-CoA + Hexanoyl-CoA (n-C6:0CoA) <-> 3-Oxooctanoyl-CoA + CoA  (cytosol)
   Genes: WP_073604113.1

36. 3-hydroxyacyl-CoA dehydrogenase (3-oxooctanoyl-CoA), EC 1.1.1.35
   3-Oxooctanoyl-CoA + H+ + NADH <-> (S)-3-Hydroxyoctanoyl-CoA + NAD+  (cytosol)
   Genes: WP_084193339.1

37. 3-hydroxyacyl-CoA dehydrogenase (3-oxooctanoyl-CoA), EC 1.1.1.35
   (S)-3-Hydroxyoctanoyl-CoA + NAD+ -> 3-Oxooctanoyl-CoA + H+ + NADH  (cytosol)
   Genes: WP_073602287.1 or WP_084193339.1

38. Acetyl-CoA C-acyltransferase (octanoyl-CoA) (r), EC 2.3.1.9
   Acetyl-CoA + Octanoyl-CoA (n-C8:0CoA) <-> 3-Oxodecanoyl-CoA + CoA  (cytosol)
   Genes: WP_073604113.1

39. 3-hydroxyacyl-CoA dehydrogenase (3-oxodecanoyl-CoA), EC 1.1.1.35
   3-Oxodecanoyl-CoA + H+ + NADH <-> (S)-3-Hydroxydecanoyl-CoA + NAD+  (cytosol)
   Genes: WP_084193339.1

40. 3-hydroxyacyl-CoA dehydratase (3-hydroxydecanoyl-CoA), EC 4.2.1.74
   (S)-3-Hydroxydecanoyl-CoA <-> Trans-Dec-2-enoyl-CoA + H2O  (cytosol)
   Genes: WP_084193339.1

41. Acyl-CoA dehydrogenase (decanoyl-CoA), EC 1.3.99.3
   Decanoyl-CoA (n-C10:0CoA) + FAD <-> Trans-Dec-2-enoyl-CoA + FADH2  (cytosol)
   Genes: WP_073602478.1

42. 3-hydroxyacyl-CoA dehydrogenase (3-oxodecanoyl-CoA), EC 1.1.1.35
   (S)-3-Hydroxydecanoyl-CoA + NAD+ -> 3-Oxodecanoyl-CoA + H+ + NADH  (cytosol)
   Genes: WP_073602287.1 or WP_084193339.1

43. Acetyl-CoA C-acyltransferase (dodecanoyl-CoA) (r), EC 2.3.1.9
   Acetyl-CoA + Dodecanoyl-CoA (n-C12:0CoA) <-> 3-Oxotetradecanoyl-CoA + CoA  (cytosol)
   Genes: WP_073604113.1

44. 3-hydroxyacyl-CoA dehydrogenase (3-oxotetradecanoyl-CoA), EC 1.1.1.35
   3-Oxotetradecanoyl-CoA + H+ + NADH <-> (S)-3-Hydroxytetradecanoyl-CoA + NAD+  (cytosol)
   Genes: WP_084193339.1

45. 3-hydroxyacyl-CoA dehydrogenase (3-oxotetradecanoyl-CoA), EC 1.1.1.35
   (S)-3-Hydroxytetradecanoyl-CoA + NAD+ -> 3-Oxotetradecanoyl-CoA + H+ + NADH  (cytosol)
   Genes: WP_073602287.1 or WP_084193339.1

46. Acetyl-CoA C-acyltransferase (tetradecanoyl-CoA) (r), EC 2.3.1.9
   Acetyl-CoA + Tetradecanoyl-CoA (n-C14:0CoA) <-> 3-Oxohexadecanoyl-CoA + CoA  (cytosol)
   Genes: WP_073604113.1

47. 3-hydroxyacyl-CoA dehydrogenase (3-oxohexadecanoyl-CoA), EC 1.1.1.35
   3-Oxohexadecanoyl-CoA + H+ + NADH <-> (S)-3-Hydroxyhexadecanoyl-CoA + NAD+  (cytosol)
   Genes: WP_084193339.1

48. 3-hydroxyacyl-CoA dehydrogenase (3-oxohexadecanoyl-CoA), EC 1.1.1.35
   (S)-3-Hydroxyhexadecanoyl-CoA + NAD+ -> 3-Oxohexadecanoyl-CoA + H+ + NADH  (cytosol)
   Genes: WP_073602287.1 or WP_084193339.1

49. Acetyl-CoA acyltransferase (hexadecanoyl-CoA), (r)
   3-Oxooctadecanoyl-CoA + CoA <-> Acetyl-CoA + Palmitoyl-CoA (n-C16:0CoA)  (cytosol)
   Genes: WP_073604113.1

50. Acetyl-CoA carboxylase, EC 6.4.1.2
   Acetyl-CoA + ATP + Bicarbonate -> ADP + H+ + Malonyl-CoA + Phosphate  (cytosol)
   Genes: WP_073602488.1 and WP_073603644.1 and WP_073603645.1 and WP_073605650.1

51. Acetyl-CoA C-acyltransferase (decanoyl-CoA) (r), EC 2.3.1.9
   3-Oxododecanoyl-CoA + CoA -> Acetyl-CoA + Decanoyl-CoA (n-C10:0CoA)  (cytosol)
   Genes: WP_073604113.1

52. 3-hydroxyacyl-CoA dehydrogenase (3-oxododecanoyl-CoA), EC 1.1.1.35
   3-Oxododecanoyl-CoA + H+ + NADH <-> (S)-3-Hydroxydodecanoyl-CoA + NAD+  (cytosol)
   Genes: WP_084193339.1

53. 3-hydroxyacyl-CoA dehydrogenase (3-oxododecanoyl-CoA), EC 1.1.1.35
   (S)-3-Hydroxydodecanoyl-CoA + NAD+ -> 3-Oxododecanoyl-CoA + H+ + NADH  (cytosol)
   Genes: WP_073602287.1 or WP_084193339.1

54. 3-hydroxyacyl-CoA dehydrogenase (3-oxooctadecanoyl-CoA), peroxisomal, EC 1.1.1.35
   3-Oxooctadecanoyl-CoA + H+ + NADH <-> (S)-3-Hydroxyoctadecanoyl-CoA + NAD+  (cytosol)
   Genes: WP_084193339.1

55. 3-hydroxyacyl-CoA dehydrogenase (3-oxooctadecanoyl-CoA), EC 1.1.1.35
   (S)-3-Hydroxyoctadecanoyl-CoA + NAD+ -> 3-Oxooctadecanoyl-CoA + H+ + NADH  (cytosol)
   Genes: WP_073602287.1 or WP_084193339.1

Genes: WP_073604113.1, WP_073604897.1, WP_073602488.1, WP_073603644.1, WP_073603645.1, WP_073605650.1, WP_073602478.1, WP_073602378.1, WP_073605761.1, WP_073581537.1, WP_073602287.1, WP_073602497.1, WP_084193339.1, WP_073605974.1, WP_073605763.1, WP_073605762.1, WP_073602924.1, WP_073606137.1, WP_073603682.1, WP_073603658.1